Organism: Spiribacter salilacus. Proteins placed by automatic annotation (unreviewed entries).

Sub-pathway: D-glycero-alpha-D-manno-heptose 7-phosphate and D-glycero-beta-D-manno-heptose 7-phosphate from sedoheptulose 7-phosphate
Step 1 of 1: D-sedoheptulose-7-phosphate isomerase (EC 5.3.1.28). Genes: gmhA (GH984_08060, A0A6N7QTC5)
  2 D-sedoheptulose 7-phosphate = D-glycero-alpha-D-manno-heptose 7-phosphate + D-glycero-beta-D-manno-heptose 7-phosphate [RHEA:27489]

Pathway: D-glycero-D-manno-heptose 7-phosphate biosynthesis (carbohydrate biosynthesis) in Spiribacter salilacus.
